Organism: Zostera marina
Source: MapMan bin assignment (PLAZA 5.0)

Genes assigned to this bin (1):
- Zosma03g22320

MapMan bin: RNA biosynthesis > RNA polymerase II-dependent transcription > transcription initiation > TFIIh basal transcription factor complex > core module > component SSL1
Identifier: 15.3.3.5.1.2
Parent bin: RNA biosynthesis > RNA polymerase II-dependent transcription > transcription initiation > TFIIh basal transcription factor complex > core module
